MapMan bin: Carbohydrate metabolism > sucrose metabolism > degradation > fructose kinase
Species: Arabidopsis thaliana
Database: MapMan bin assignment (PLAZA 5.0)
Identifier: 3.1.4.4
Parent bin: Carbohydrate metabolism > sucrose metabolism > degradation

Genes assigned to this bin (7):
AT1G06020, AT1G06030, AT1G66430, AT2G31390, AT3G59480, AT4G10260, AT5G51830
